Folate biosynthesis in Cytophaga hutchinsonii ATCC 33406

Genome GCF_000014145.1 (Bacteroidota); 7 of 9 orthologous groups present.

- FolE, GTP cyclohydrolase I (COG0302; EC 3.5.4.16): CHU_RS04645 (WP_011584347.1, 229 aa), CHU_RS05170 (WP_011584451.1, 239 aa), CHU_RS06490 (WP_041932624.1, 222 aa)
  GTP + H2O = 7,8-dihydroneopterin 3'-triphosphate + formate + H(+)
- NIF3, GTP cyclohydrolase II (COG0327; EC 3.5.4.16): CHU_RS08820 (WP_011585189.1, 367 aa)
  GTP + H2O = 7,8-dihydroneopterin 3'-triphosphate + formate + H(+)
- FolB, Dihydroneopterin aldolase (COG1539; EC 4.1.2.25): CHU_RS03735 (WP_011584164.1, 122 aa)
  7,8-dihydroneopterin = 6-hydroxymethyl-7,8-dihydropterin + glycolaldehyde
- FolK, 7,8-dihydro-6-hydroxymethylpterin-pyrophosphokinase (COG0801; EC 2.7.6.3): CHU_RS12000 (WP_011585836.1, 168 aa)
  6-hydroxymethyl-7,8-dihydropterin + ATP = (7,8-dihydropterin-6-yl)methyl diphosphate + AMP + H(+)
- FolP, Dihydropteroate synthase (COG0294; EC 2.5.1.15): CHU_RS15700 (WP_049755620.1, 257 aa)
  (7,8-dihydropterin-6-yl)methyl diphosphate + 4-aminobenzoate = 7,8-dihydropteroate + diphosphate
- FolC, Folylpolyglutamate synthase/Dihydrofolate synthase (COG0285; EC 6.3.2.12;EC 6.3.2.17): CHU_RS07505 (WP_011584928.1, 429 aa)
  7,8-dihydropteroate + L-glutamate + ATP = 7,8-dihydrofolate + ADP + phosphate + H(+); (6S)-5,6,7,8-tetrahydrofolyl-(gamma-L-Glu)(n) + L-glutamate + ATP = (6S)-5,6,7,8-tetrahydrofolyl-(gamma-L-Glu)(n+1) + ADP + phosphate + H(+)
- FolA, Dihydrofolate reductase (COG0262; EC 1.5.1.3): CHU_RS02030 (WP_011583808.1, 185 aa), CHU_RS06310 (WP_011584684.1, 176 aa), CHU_RS07635 (WP_011584955.1, 161 aa), CHU_RS08560 (WP_011585137.1, 182 aa), CHU_RS11300 (WP_041932350.1, 197 aa), CHU_RS14160 (WP_011586269.1, 181 aa), CHU_RS14825 (WP_041932434.1, 186 aa)
  (6S)-5,6,7,8-tetrahydrofolate + NADP(+) = 7,8-dihydrofolate + NADPH + H(+)
Not found in this genome: FolE2 (COG1469), PhoA (COG1785)
